pyrimidine deoxyribonucleotides dephosphorylation

Organism: Yersinia pestis CO92
Source: YPES214092Cyc 21.5 (computationally predicted pathway/genome database)

Identifier: PWY-7206
Pathway class: Metabolic Clusters; Pyrimidine Deoxyribonucleosides Degradation
Evidence: computational

Reactions in order:
1. 5-hydroxy-CTP + H2O => 5-hydroxy-CMP + diphosphate + H+ (EC 3.6.1; RXN-14188)
   no enzyme is linked to this step in the database
2. dUTP + H2O => H+ + dUMP + diphosphate (EC 3.6.1.19, 3.6.1.23; DUTP-PYROP-RXN)
   enzyme: nucleoside triphosphate pyrophosphohydrolase, encoded by mazG (YPO3378)
   enzyme: deoxyuridine 5'-triphosphate nucleotidohydrolase, encoded by dut (YPO0047)
3. dCTP + H2O => H+ + dCMP + diphosphate (EC 3.6.1.65, 3.6.1.12, 3.6.1.19; DCTP-PYROPHOSPHATASE-RXN)
   enzyme: nucleoside triphosphate pyrophosphohydrolase, encoded by mazG (YPO3378)

Genes (3): mazG, dut, mutT
